A KEGG organism pathway
Organism: Andrographis paniculata (Eukaryotes > Plants > Eudicots > Acanthus family)
Derived from the reference map by orthology, which does not show that the pathway is active here.

Reactions:
* 2-Oxo-3-hydroxy-4-phosphobutanoate <=> O-Phospho-4-hydroxy-L-threonine. O-Phospho-4-hydroxy-L-threonine + 2-Oxoglutarate <=> 2-Oxo-3-hydroxy-4-phosphobutanoate + L-Glutamate (R05085, EC 2.6.1.52). Catalysed by phosphoserine aminotransferase: 127242468, 127253067.
* Pyridoxine phosphate => Pyridoxal phosphate. Pyridoxine phosphate + Oxygen <=> Hydrogen peroxide + Pyridoxal phosphate (R00278, EC 1.4.3.5). Catalysed by pyridoxamine 5'-phosphate oxidase: 127261358; pyridoxal 5'-phosphate synthase / NAD(P)H-hydrate epimerase: 127255256.
* D-Ribose 5-phosphate + D-Glyceraldehyde 3-phosphate + L-Glutamine => Pyridoxal phosphate. D-Ribose 5-phosphate + D-Glyceraldehyde 3-phosphate + L-Glutamine <=> Pyridoxal phosphate + L-Glutamate + 3 H2O + Orthophosphate (R10089, EC 4.3.3.6). Catalysed by pyridoxal 5'-phosphate synthase pdxS subunit: 127243502, 127259553; pyridoxal 5'-phosphate synthase pdxT subunit: 127256091.
* O-Phospho-4-hydroxy-L-threonine => 4-Hydroxy-L-threonine. O-Phospho-4-hydroxy-L-threonine + H2O <=> 4-Hydroxy-L-threonine + Orthophosphate (R05086, EC 4.2.3.1). Catalysed by threonine synthase: 127254707.
* Pyridoxine <=> Pyridoxal. Pyridoxine + NADP+ <=> Pyridoxal + NADPH + H+ (R01708, EC 1.1.1.65). Catalysed by pyridoxine 4-dehydrogenase: 127256198.
* Pyridoxal => Pyridoxal phosphate. ATP + Pyridoxal <=> ADP + Pyridoxal phosphate (R00174, EC 2.7.1.35). Catalysed by pyridoxine kinase: 127240345, 127248446.
* Pyridoxal phosphate => Pyridoxal. Pyridoxal phosphate + H2O <=> Pyridoxal + Orthophosphate (R00173, EC 3.1.3.74). Catalysed by pyridoxal phosphate phosphatase PHOSPHO2: 127243304, 127254863, 127264724.
* Pyridoxine <=> Pyridoxal. Pyridoxine + Oxygen <=> Pyridoxal + Hydrogen peroxide (R01711, EC 1.4.3.5). Catalysed by pyridoxamine 5'-phosphate oxidase: 127261358; pyridoxal 5'-phosphate synthase / NAD(P)H-hydrate epimerase: 127255256.
* Pyridoxine => Pyridoxine phosphate. ATP + Pyridoxine <=> ADP + Pyridoxine phosphate (R01909, EC 2.7.1.35). Catalysed by pyridoxine kinase: 127240345, 127248446.
* Pyridoxine phosphate => Pyridoxine. Pyridoxine + Orthophosphate <=> Pyridoxine phosphate + H2O (R01911, EC 3.1.3.74). Catalysed by pyridoxal phosphate phosphatase PHOSPHO2: 127243304, 127254863, 127264724.
* Pyridoxamine phosphate => Pyridoxal phosphate. Pyridoxamine phosphate + H2O + Oxygen <=> Pyridoxal phosphate + Ammonia + Hydrogen peroxide (R00277, EC 1.4.3.5). Catalysed by pyridoxamine 5'-phosphate oxidase: 127261358; pyridoxal 5'-phosphate synthase / NAD(P)H-hydrate epimerase: 127255256.
* Pyridoxamine <=> Pyridoxal. Pyridoxamine + H2O + Oxygen <=> Pyridoxal + Ammonia + Hydrogen peroxide (R01710, EC 1.4.3.5). Catalysed by pyridoxamine 5'-phosphate oxidase: 127261358; pyridoxal 5'-phosphate synthase / NAD(P)H-hydrate epimerase: 127255256.
* Pyridoxamine => Pyridoxamine phosphate. ATP + Pyridoxamine <=> ADP + Pyridoxamine phosphate (R02493, EC 2.7.1.35). Catalysed by pyridoxine kinase: 127240345, 127248446.
* Pyridoxamine phosphate => Pyridoxamine. Pyridoxamine + Orthophosphate <=> Pyridoxamine phosphate + H2O (R02494, EC 3.1.3.74). Catalysed by pyridoxal phosphate phosphatase PHOSPHO2: 127243304, 127254863, 127264724.

Name of this pathway: Vitamin B6 metabolism - Andrographis paniculata
KEGG pathway apan00750
Class: Metabolism > Metabolism of cofactors and vitamins

Modules complete in this genome:
* Pyridoxal phosphate biosynthesis, R5P + glyceraldehyde-3P + glutamine => pyridoxal-P (M00916)
